A KEGG organism pathway
Organism: Oppia nitens (Eukaryotes > Animals > other Arthropods > Chelicerates)
Projected from a reference pathway through KEGG orthologs, so not all of it need apply to this organism.
Only part of this genome's gene assignments is listed here.

[Genes]
  128960656: cyclin-dependent kinase 2 [K02206; EC 2.7.11.22]
  PolD1 (128958611): DNA polymerase delta subunit 1 [K02327; EC 2.7.7.7]
  Top3beta (128958593): DNA topoisomerase III [K03165; EC 5.6.2.1]
  spn-A (128952776): DNA repair protein RAD51 [K04482]
  128966059: ubiquitin-conjugating enzyme E2 N [K10580; EC 2.3.2.23]
  Uev1A (128962685): ubiquitin-conjugating enzyme E2 variant [K10704]
  Sem1 (128960683): 26 proteasome complex subunit DSS1 [K10881]
  pds5 (128959547): sister chromatid cohesion protein PDS5 [K11267]

The pathway described above: Homologous recombination - Oppia nitens
KEGG pathway ont03440
Class: Genetic Information Processing > Replication and repair
